L-phenylalanine biosynthesis in Enterococcus italicus DSM 15952

Class: Amino-acid biosynthesis. Proteins placed by automatic annotation (unreviewed entries).

Sub-pathway: phenylpyruvate from prephenate
Step 1 of 1: prephenate dehydratase (EC 4.2.1.51). Genes: pheA (HMPREF9088_1255, E6LFW5)
  prephenate + H(+) = 3-phenylpyruvate + CO2 + H2O [RHEA:21648]
